Organism: Amborella trichopoda
Source: MapMan bin assignment (PLAZA 5.0)

Genes assigned to this bin (1):
- ATR1098G018

MapMan bin: Protein modification > glycosylation > N-linked glycosylation > dolichol-phosphate-linked oligosaccharide precursor assembly > alpha-1,3-glucosyltransferase (ALG8)
Identifier: 18.1.1.4.10
Parent bin: Protein modification > glycosylation > N-linked glycosylation > dolichol-phosphate-linked oligosaccharide precursor assembly
